Organism: Jaculus jaculus. Proteins placed by automatic annotation (unreviewed entries).

Member: tetrahydrofolate synthase (EC 6.3.2.17). Genes: Fpgs (A0A8C5KT01)
  (6S)-5,6,7,8-tetrahydrofolyl-(gamma-L-Glu)(n) + L-glutamate + ATP = (6S)-5,6,7,8-tetrahydrofolyl-(gamma-L-Glu)(n+1) + ADP + phosphate + H(+) [RHEA:10580]
Other members. Genes: Fpgs (A0A8C5P171)

Pathway: tetrahydrofolylpolyglutamate biosynthesis (cofactor biosynthesis) in Jaculus jaculus.
